# Aminoacyl-tRNA biosynthesis - Lysinibacillus capsici
KEGG pathway lcap00970
Organism: Lysinibacillus capsici (Prokaryotes > Bacteria > Bacilli > Lysinibacillus)
Derived from the reference map by orthology, which does not show that the pathway is active here.
Class: Genetic Information Processing > Translation

[Reactions]
L-Tyrosine => L-Tyrosyl-tRNA(Tyr). ATP + L-Tyrosine + tRNA(Tyr) <=> AMP + Diphosphate + L-Tyrosyl-tRNA(Tyr) (R02918, EC 6.1.1.1). Catalysed by tyrosyl-tRNA synthetase: ICJ70_06875, ICJ70_09225.
L-Alanine => L-Alanyl-tRNA. ATP + L-Alanine + tRNA(Ala) <=> AMP + Diphosphate + L-Alanyl-tRNA (R03038, EC 6.1.1.7). Catalysed by alanyl-tRNA synthetase: alaS (ICJ70_08335), ICJ70_23590.
L-Arginine => L-Arginyl-tRNA(Arg). ATP + L-Arginine + tRNA(Arg) <=> AMP + Diphosphate + L-Arginyl-tRNA(Arg) (R03646, EC 6.1.1.19). Catalysed by arginyl-tRNA synthetase: ICJ70_12720, ICJ70_21675.
L-Asparagine => L-Asparaginyl-tRNA(Asn). ATP + L-Asparagine + tRNA(Asn) <=> AMP + Diphosphate + L-Asparaginyl-tRNA(Asn) (R03648, EC 6.1.1.22). Catalysed by asparaginyl-tRNA synthetase: asnS (ICJ70_16910).
L-Asparaginyl-tRNA(Asn) => L-Aspartyl-tRNA(Asn). L-Asparaginyl-tRNA(Asn) + L-Glutamate + Orthophosphate + ADP <=> L-Aspartyl-tRNA(Asn) + L-Glutamine + ATP + H2O (R04212, EC 6.3.5.6). Catalysed by aspartyl-tRNA(Asn)/glutamyl-tRNA(Gln) amidotransferase subunit A: gatA (ICJ70_03880), gatA (ICJ70_22995); aspartyl-tRNA(Asn)/glutamyl-tRNA(Gln) amidotransferase subunit B: gatB (ICJ70_03885); aspartyl-tRNA(Asn)/glutamyl-tRNA(Gln) amidotransferase subunit C: gatC (ICJ70_03875).
L-Cysteine => L-Cysteinyl-tRNA(Cys). ATP + L-Cysteine + tRNA(Cys) <=> AMP + Diphosphate + L-Cysteinyl-tRNA(Cys) (R03650, EC 6.1.1.16). Catalysed by cysteinyl-tRNA synthetase: cysS (ICJ70_01100).
L-Glutamate => L-Glutamyl-tRNA(Gln). ATP + L-Glutamate + tRNA(Gln) <=> AMP + Diphosphate + L-Glutamyl-tRNA(Gln) (R03651, EC 6.1.1.24). Catalysed by nondiscriminating glutamyl-tRNA synthetase: ICJ70_01095.
Glutaminyl-tRNA => L-Glutamyl-tRNA(Gln). Glutaminyl-tRNA + L-Glutamate + Orthophosphate + ADP <=> L-Glutamyl-tRNA(Gln) + L-Glutamine + ATP + H2O (R03905, EC 6.3.5.7). Catalysed by aspartyl-tRNA(Asn)/glutamyl-tRNA(Gln) amidotransferase subunit A: gatA; aspartyl-tRNA(Asn)/glutamyl-tRNA(Gln) amidotransferase subunit B: gatB; aspartyl-tRNA(Asn)/glutamyl-tRNA(Gln) amidotransferase subunit C: gatC.
Glycine => Glycyl-tRNA(Gly). ATP + Glycine + tRNA(Gly) <=> AMP + Diphosphate + Glycyl-tRNA(Gly) (R03654, EC 6.1.1.14). Catalysed by glycyl-tRNA synthetase: ICJ70_08820.
L-Histidine => L-Histidyl-tRNA(His). ATP + L-Histidine + tRNA(His) <=> AMP + Diphosphate + L-Histidyl-tRNA(His) (R03655, EC 6.1.1.21). Catalysed by histidyl-tRNA synthetase: ICJ70_01920, ICJ70_08195.
L-Isoleucine => L-Isoleucyl-tRNA(Ile). ATP + L-Isoleucine + tRNA(Ile) <=> AMP + Diphosphate + L-Isoleucyl-tRNA(Ile) (R03656, EC 6.1.1.5). Catalysed by isoleucyl-tRNA synthetase: ileS (ICJ70_19720).
L-Leucine => L-Leucyl-tRNA. ATP + L-Leucine + tRNA(Leu) <=> AMP + Diphosphate + L-Leucyl-tRNA (R03657, EC 6.1.1.4). Catalysed by leucyl-tRNA synthetase: ICJ70_06570.
L-Lysine => L-Lysyl-tRNA. ATP + L-Lysine + tRNA(Lys) <=> AMP + Diphosphate + L-Lysyl-tRNA (R03658, EC 6.1.1.6). Catalysed by lysyl-tRNA synthetase, class II: lysS (ICJ70_23965).
L-Methionine => L-Methionyl-tRNA. ATP + L-Methionine + tRNA(Met) <=> AMP + Diphosphate + L-Methionyl-tRNA (R03659, EC 6.1.1.10). Catalysed by methionyl-tRNA synthetase: ICJ70_02575, metG (ICJ70_24190).
L-Methionyl-tRNA + 10-Formyltetrahydrofolate <=> Tetrahydrofolate + N-Formylmethionyl-tRNA (R03940, EC 2.1.2.9). Catalysed by methionyl-tRNA formyltransferase: ICJ70_19550.
L-Phenylalanine => L-Phenylalanyl-tRNA(Phe). ATP + L-Phenylalanine + tRNA(Phe) <=> AMP + Diphosphate + L-Phenylalanyl-tRNA(Phe) (R03660, EC 6.1.1.20). Catalysed by phenylalanyl-tRNA synthetase alpha chain: pheS (ICJ70_07290); phenylalanyl-tRNA synthetase beta chain: ICJ70_07295.
L-Proline => L-Prolyl-tRNA(Pro). ATP + L-Proline + tRNA(Pro) <=> AMP + Diphosphate + L-Prolyl-tRNA(Pro) (R03661, EC 6.1.1.15). Catalysed by prolyl-tRNA synthetase: ICJ70_12610, ICJ70_19055.
L-Serine => L-Seryl-tRNA(Ser). ATP + L-Serine + tRNA(Ser) <=> AMP + Diphosphate + L-Seryl-tRNA(Ser) (R03662, EC 6.1.1.11). Catalysed by seryl-tRNA synthetase: serS (ICJ70_00160).
L-Threonine => L-Threonyl-tRNA(Thr). ATP + L-Threonine + tRNA(Thr) <=> AMP + Diphosphate + L-Threonyl-tRNA(Thr) (R03663, EC 6.1.1.3). Catalysed by threonyl-tRNA synthetase: thrS (ICJ70_07155), thrS (ICJ70_13440).
L-Tryptophan => L-Tryptophanyl-tRNA(Trp). ATP + L-Tryptophan + tRNA(Trp) <=> AMP + Diphosphate + L-Tryptophanyl-tRNA(Trp) (R03664, EC 6.1.1.2). Catalysed by tryptophanyl-tRNA synthetase: trpS (ICJ70_20835).
L-Valine => L-Valyl-tRNA(Val). ATP + L-Valine + tRNA(Val) <=> AMP + Diphosphate + L-Valyl-tRNA(Val) (R03665, EC 6.1.1.9). Catalysed by valyl-tRNA synthetase: ICJ70_07930.
L-Aspartate => L-Aspartyl-tRNA(Asp). tRNA(Asp) + L-Aspartate + ATP <=> L-Aspartyl-tRNA(Asp) + Diphosphate + AMP (R05577, EC 6.1.1.12). Catalysed by aspartyl-tRNA synthetase: aspS (ICJ70_08200).
L-Glutamate => L-Glutamyl-tRNA(Glu). tRNA(Glu) + L-Glutamate + ATP <=> L-Glutamyl-tRNA(Glu) + Diphosphate + AMP (R05578, EC 6.1.1.24). Catalysed by nondiscriminating glutamyl-tRNA synthetase: ICJ70_01095.
L-Serine => L-Seryl-tRNA(Sec). ATP + L-Serine + tRNA(Sec) <=> AMP + Diphosphate + L-Seryl-tRNA(Sec) (R08218, EC 6.1.1.11). Catalysed by seryl-tRNA synthetase: serS.

[Other genes on the map]
ICJ70_00230: tRNA-Ala [K14218]
ICJ70_06170: tRNA-Ala [K14218]
ICJ70_06300: tRNA-Ala [K14218]
ICJ70_23270: tRNA-Ala [K14218]
ICJ70_23885: tRNA-Ala [K14218]
ICJ70_23900: tRNA-Ala [K14218]
ICJ70_03240: tRNA-Arg [K14219]
ICJ70_05020: tRNA-Arg [K14219]
ICJ70_06160: tRNA-Arg [K14219]
ICJ70_06290: tRNA-Arg [K14219]
ICJ70_07460: tRNA-Arg [K14219]
ICJ70_23280: tRNA-Arg [K14219]
ICJ70_23910: tRNA-Arg [K14219]
ICJ70_24275: tRNA-Arg [K14219]
ICJ70_01760: tRNA-Asn [K14220]
ICJ70_03210: tRNA-Asn [K14220]
ICJ70_04420: tRNA-Asn [K14220]
ICJ70_06215: tRNA-Asn [K14220]
ICJ70_06345: tRNA-Asn [K14220]
ICJ70_23245: tRNA-Asn [K14220]
ICJ70_24305: tRNA-Asn [K14220]
ICJ70_03220: tRNA-Asp [K14221]
ICJ70_03355: tRNA-Asp [K14221]
ICJ70_04445: tRNA-Asp [K14221]
ICJ70_06195: tRNA-Asp [K14221]
ICJ70_06325: tRNA-Asp [K14221]
ICJ70_23315: tRNA-Asp [K14221]
ICJ70_24295: tRNA-Asp [K14221]
ICJ70_04490: tRNA-Cys [K14222]
ICJ70_01780: tRNA-Gln [K14223]
ICJ70_03225: tRNA-Gln [K14223]
ICJ70_04480: tRNA-Gln [K14223]
ICJ70_23290: tRNA-Gln [K14223]
ICJ70_24290: tRNA-Gln [K14223]
ICJ70_01765: tRNA-Glu [K14224]
ICJ70_03215: tRNA-Glu [K14224]
ICJ70_04430: tRNA-Glu [K14224]
ICJ70_06225: tRNA-Glu [K14224]
ICJ70_06355: tRNA-Glu [K14224]
ICJ70_23240: tRNA-Glu [K14224]
ICJ70_24060: tRNA-Glu [K14224]
ICJ70_24300: tRNA-Glu [K14224]
ICJ70_03245: tRNA-Gly [K14225]
ICJ70_04485: tRNA-Gly [K14225]
ICJ70_06150: tRNA-Gly [K14225]
ICJ70_06205: tRNA-Gly [K14225]
ICJ70_06280: tRNA-Gly [K14225]
ICJ70_06335: tRNA-Gly [K14225]
ICJ70_23255: tRNA-Gly [K14225]
ICJ70_23920: tRNA-Gly [K14225]
ICJ70_24050: tRNA-Gly [K14225]
ICJ70_24270: tRNA-Gly [K14225]
ICJ70_04470: tRNA-His [K14226]
ICJ70_04475: tRNA-His [K14226]
ICJ70_23295: tRNA-His [K14226]
ICJ70_00235: tRNA-Ile [K14227]
ICJ70_06210: tRNA-Ile [K14227]
ICJ70_06340: tRNA-Ile [K14227]
ICJ70_23250: tRNA-Ile [K14227]
ICJ70_23890: tRNA-Ile [K14227]
ICJ70_03235: tRNA-Leu [K14228]
ICJ70_04495: tRNA-Leu [K14228]
ICJ70_06145: tRNA-Leu [K14228]
ICJ70_06155: tRNA-Leu [K14228]
ICJ70_06275: tRNA-Leu [K14228]
ICJ70_06285: tRNA-Leu [K14228]
ICJ70_23915: tRNA-Leu [K14228]
ICJ70_23925: tRNA-Leu [K14228]
ICJ70_24280: tRNA-Leu [K14228]
ICJ70_01785: tRNA-Lys [K14229]
ICJ70_03230: tRNA-Lys [K14229]
ICJ70_06140: tRNA-Lys [K14229]
ICJ70_06270: tRNA-Lys [K14229]
ICJ70_23285: tRNA-Lys [K14229]
ICJ70_23930: tRNA-Lys [K14229]
ICJ70_24285: tRNA-Lys [K14229]
ICJ70_04440: tRNA-Met [K14230]
ICJ70_06175: tRNA-Met [K14230]
ICJ70_06180: tRNA-Ile [K14230]
ICJ70_06190: tRNA-Met [K14230]
ICJ70_06305: tRNA-Met [K14230]
ICJ70_06310: tRNA-Ile [K14230]
ICJ70_06320: tRNA-Met [K14230]
ICJ70_24055: tRNA-Met [K14230]
ICJ70_04450: tRNA-Phe [K14231]
ICJ70_06200: tRNA-Phe [K14231]
ICJ70_06330: tRNA-Phe [K14231]
ICJ70_23260: tRNA-Phe [K14231]
ICJ70_06165: tRNA-Pro [K14232]
ICJ70_06295: tRNA-Pro [K14232]
ICJ70_23275: tRNA-Pro [K14232]
ICJ70_23905: tRNA-Pro [K14232]
ICJ70_00070: tRNA-Ser [K14233]
ICJ70_04425: tRNA-Ser [K14233]
ICJ70_06185: tRNA-Ser [K14233]
ICJ70_06220: tRNA-Ser [K14233]
ICJ70_06315: tRNA-Ser [K14233]
ICJ70_06350: tRNA-Ser [K14233]
ICJ70_23265: tRNA-Ser [K14233]
ICJ70_04455: tRNA-Thr [K14234]
ICJ70_06135: tRNA-Thr [K14234]
ICJ70_06265: tRNA-Thr [K14234]
ICJ70_23310: tRNA-Thr [K14234]
ICJ70_23935: tRNA-Thr [K14234]
ICJ70_04465: tRNA-Trp [K14235]
ICJ70_23300: tRNA-Trp [K14235]
ICJ70_01775: tRNA-Tyr [K14236]
ICJ70_04460: tRNA-Tyr [K14236]
ICJ70_23305: tRNA-Tyr [K14236]
ICJ70_01770: tRNA-Val [K14237]
ICJ70_04435: tRNA-Val [K14237]
ICJ70_06130: tRNA-Val [K14237]
ICJ70_06260: tRNA-Val [K14237]
ICJ70_23320: tRNA-Val [K14237]
ICJ70_23940: tRNA-Val [K14237]
